Fatty acid elongation in Scandinavium goeteborgense
Subsystem of 1851514.13 (emmamglass/ProbioticsAndWomensHealth), a genome-scale metabolic model of Scandinavium goeteborgense. It holds 19 reactions and 10 genes.
The model file names no subsystems; reactions are grouped by the subsystem or pathway that their identifiers have in BiGG, VMH, KEGG or MetaCyc, so a group may be only a fragment of its pathway.
The model names genes by KEGG entries, such as sgoe:A8O29_006800. These are probably homologs, not this organism's own genes.

reaction | equation | compartment | EC | gene rule | PMID
3-ketoacyl-CoA thiolase | 3-Oxododecanoyl-CoA + CoA <-> Decanoyl-CoA + Acetyl-CoA | cytosol | 2.3.1.16 | sgoe:A8O29_006800 or sgoe:A8O29_010830 or sgoe:A8O29_021495 | -
Acetyl-Coa C-Acyltransferase, Putative / 3-Ketoacyl-Coa Thiolase, Putative | Butyryl-CoA + Acetyl-CoA <-> 3-Oxohexanoyl-CoA + CoA | cytosol | 2.3.1.16, 2.3.1.9 | sgoe:A8O29_006800 or sgoe:A8O29_000490 or sgoe:A8O29_010830 or sgoe:A8O29_004680 or sgoe:A8O29_021495 | -
3-Hydroxyacyl-Coa Dehydrogenase (C6:0) | NADH + H+ + 3-Oxohexanoyl-CoA <-> NAD + (S)-Hydroxyhexanoyl-CoA | cytosol | 1.1.1.211, 1.1.1.35 | sgoe:A8O29_006805 or sgoe:A8O29_021490 | -
Enoyl-Coa Hydratase (C6:0) | (S)-Hydroxyhexanoyl-CoA <-> (2E)-Hexenoyl-CoA + H2O | cytosol | 4.2.1.-, 4.2.1.17, 4.2.1.74 | sgoe:A8O29_006805 or dex:HWD60_13890 or sgoe:A8O29_021490 or sgoe:A8O29_012305 | -
3-ketoacyl-CoA thiolase | 3-Oxopalmitoyl-CoA + CoA <-> Myristoyl-CoA + Acetyl-CoA | cytosol | 2.3.1.155, 2.3.1.16 | sgoe:A8O29_006800 or sgoe:A8O29_010830 or sgoe:A8O29_021495 | -
Acetyl-Coa C-Acyltransferase, Putative / 3-Ketoacyl-Coa Thiolase, Putative | Hexanoyl-CoA + Acetyl-CoA <-> 3-Oxooctanoyl-CoA + CoA | cytosol | 2.3.1.16 | sgoe:A8O29_006800 or sgoe:A8O29_010830 or sgoe:A8O29_021495 | -
3-Hydroxyacyl-Coa Dehydrogenase (C8:0) | NADH + H+ + 3-Oxooctanoyl-CoA <-> (S)-Hydroxyoctanoyl-CoA + NAD | cytosol | 1.1.1.211, 1.1.1.35 | sgoe:A8O29_006805 or sgoe:A8O29_021490 | -
Enoyl-Coa Hydratase (C8:0) | (S)-Hydroxyoctanoyl-CoA <-> (2E)-Octenoyl-CoA + H2O | cytosol | 4.2.1.17, 4.2.1.74 | sgoe:A8O29_006805 or dex:HWD60_13890 or sgoe:A8O29_021490 or sgoe:A8O29_012305 | -
3-ketoacyl-CoA thiolase | 3-Oxotetradecanoyl-CoA + CoA <-> Lauroyl-CoA + Acetyl-CoA | cytosol | 2.3.1.16 | sgoe:A8O29_006800 or sgoe:A8O29_010830 or sgoe:A8O29_021495 | -
3-ketoacyl-CoA thiolase | 3-Oxodecanoyl-CoA + CoA <-> Octanoyl-CoA + Acetyl-CoA | cytosol | 2.3.1.16 | sgoe:A8O29_006800 or sgoe:A8O29_010830 or sgoe:A8O29_021495 | -
(3R)-3-Hydroxyacyl-CoA:NADP+ oxidoreductase | (R)-3-Hydroxyacyl-CoA + NADP <-> 3-Oxoacyl-CoA + NADPH + H+ | cytosol | 1.1.1.330, 1.1.1.36 | sgoe:A8O29_000485 | -
Enoyl-Coa Hydratase (C10:0) | (S)-Hydroxydecanoyl-CoA <-> (2E)-Decenoyl-CoA + H2O | cytosol | 4.2.1.17, 4.2.1.74 | sgoe:A8O29_006805 or dex:HWD60_13890 or sgoe:A8O29_021490 or sgoe:A8O29_012305 | -
3-Hydroxyacyl-Coa Dehydrogenase (C12:0) | NADH + H+ + 3-Oxododecanoyl-CoA <-> (S)-3-Hydroxydodecanoyl-CoA + NAD | cytosol | 1.1.1.211, 1.1.1.35 | sgoe:A8O29_006805 or sgoe:A8O29_021490 | -
Enoyl-Coa Hydratase (C12:0) | (S)-3-Hydroxydodecanoyl-CoA <-> (2E)-Dodecenoyl-CoA + H2O | cytosol | 4.2.1.17, 4.2.1.74 | sgoe:A8O29_006805 or dex:HWD60_13890 or sgoe:A8O29_021490 or sgoe:A8O29_012305 | -
3-Hydroxyacyl-Coa Dehydrogenase (C14:0) | NADH + H+ + 3-Oxotetradecanoyl-CoA <-> (S)-3-Hydroxytetradecanoyl-CoA + NAD | cytosol | 1.1.1.211, 1.1.1.35 | sgoe:A8O29_006805 or sgoe:A8O29_021490 | -
Enoyl-Coa Hydratase (C14:0) | (S)-3-Hydroxytetradecanoyl-CoA <-> (2E)-Tetradecenoyl-CoA + H2O | cytosol | 4.2.1.17, 4.2.1.74 | sgoe:A8O29_006805 or dex:HWD60_13890 or sgoe:A8O29_021490 or sgoe:A8O29_012305 | -
3-Hydroxyacyl-Coa Dehydrogenase (C16:0) | NADH + H+ + 3-Oxopalmitoyl-CoA <-> (S)-3-Hydroxyhexadecanoyl-CoA + NAD | cytosol | 1.1.1.211, 1.1.1.35 | sgoe:A8O29_006805 or sgoe:A8O29_021490 | -
Enoyl-Coa Hydratase (C16:0) | (S)-3-Hydroxyhexadecanoyl-CoA <-> (2E)-Hexadecenoyl-CoA + H2O | cytosol | 4.2.1.17, 4.2.1.74 | sgoe:A8O29_006805 or dex:HWD60_13890 or sgoe:A8O29_021490 or sgoe:A8O29_012305 | -
(3S)-3-Hydroxyacyl-CoA hydro-lyase | (S)-3-Hydroxyacyl-CoA <-> trans-2-Enoyl-CoA + H2O | cytosol | 4.2.1.-, 4.2.1.134, 4.2.1.17 | dex:HWD60_13890 | -